L-proline degradation into L-glutamate in Puniceispirillum marinum (SeqCode)

Class: Amino-acid degradation. Proteins placed by automatic annotation (unreviewed entries).

Sub-pathway: L-glutamate from L-proline
Step 2 of 2: L-glutamate gamma-semialdehyde dehydrogenase (EC 1.2.1.88); proline dehydrogenase (EC 1.5.5.2). Genes: SAR116_0963 (D5BSF9)
  L-glutamate 5-semialdehyde + NAD(+) + H2O = L-glutamate + NADH + 2 H(+) [RHEA:30235]
  L-proline + a quinone = (S)-1-pyrroline-5-carboxylate + a quinol + H(+) [RHEA:23784]
